Pathway: DNA replication - Halobacillus litoralis
KEGG pathway hli03030
Organism: Halobacillus litoralis (Prokaryotes > Bacteria > Bacilli > Halobacillus)
Derived from the reference map by orthology, which does not show that the pathway is active here.
Class: Genetic Information Processing > Replication and repair

A complex network of interacting proteins and enzymes is required for DNA replication. Generally, DNA replication follows a multistep enzymatic pathway. At the DNA replication fork, a DNA helicase (DnaB or MCM complex) precedes the DNA synthetic machinery and unwinds the duplex parental DNA in cooperation with the SSB or RPA. On the leading strand, replication occurs continuously in a 5 to 3 direction, whereas on the lagging strand, DNA replication occurs discontinuously by synthesis and joining of short Okazaki fragments. In prokaryotes, the leading strand replication apparatus consists of a DNA polymerase (pol III core), a sliding clamp (beta), and a clamp loader (gamma delta complex). The DNA primase (DnaG) is needed to form RNA primers. Normally, during replication of the lagging-strand DNA template, an RNA primer is removed either by an RNase H or by the 5 to 3 exonuclease activity of DNA pol I, and the DNA ligase joins the Okazaki fragments. In eukaryotes, three DNA polymerases (alpha, delta, and epsilon) have been identified. DNA primase forms a permanent complex with DNA polymerase alpha. PCNA and RFC function as a clamp and a clamp loader. FEN 1 and RNase H1 remove the RNA from the Okazaki fragments and DNA ligase I joins the DNA.

## Genes
* ligA (HLI_07730): DNA ligase [K01972; EC 6.5.1.2]
* HLI_12190: replicative DNA helicase [K02314; EC 5.6.2.3]
* dnaB (HLI_15275): replicative DNA helicase [K02314; EC 5.6.2.3]
* HLI_19060: DNA primase [K02316; EC 2.7.7.101]
* HLI_18015: DNA polymerase I [K02335; EC 2.7.7.7]
* HLI_17925: DNA polymerase III subunit alpha [K02337; EC 2.7.7.7]
* HLI_11965: DNA polymerase III subunit beta [K02338; EC 2.7.7.7]
* dnaN (HLI_21270): DNA polymerase III subunit beta [K02338; EC 2.7.7.7]
* HLI_18895: DNA polymerase III subunit delta [K02340; EC 2.7.7.7]
* HLI_11375: DNA polymerase III subunit delta' [K02341; EC 2.7.7.7]
* HLI_01010: hypothetical protein [K02342; EC 2.7.7.7]
* HLI_19530: 3'-5' exonuclease [K02342; EC 2.7.7.7]
* HLI_11445: DNA polymerase III subunit gamma/tau [K02343; EC 2.7.7.7]
* rnhA (HLI_00760): ribonuclease HI [K03469; EC 3.1.26.4]
* HLI_06710: hypothetical protein [K03469; EC 3.1.26.4]
* HLI_01765: ribonuclease HII [K03470; EC 3.1.26.4]
* HLI_18135: ribonuclease HIII [K03471; EC 3.1.26.4]
* polC (HLI_01490): PolC-type DNA polymerase III [K03763; EC 2.7.7.7]
